Organism: Homo sapiens
Evidence: text mining, prediction, high-throughput screens or automatic expansion of pathway diagrams; not curated as such by hand

Text-mined or predicted regulation:
Transcription factors without a cited paper, each regulates transcription of [this gene product]: CEBPA, CTCF, E2F1, E2F4, EGR1, FOS, FOXA1, GATA2, GATA3, HNF4A, STAT1, TFAP2C, TP53 [PAZAR, DoRothEA confidence D]; HHEX, MYBL2, SOX13 [ReMap, DoRothEA confidence D]

Target: CCDC148
Identifier: Q8NFR7
Protein name: Coiled-coil domain-containing protein 148